RNA biosynthesis > RNA polymerase II-dependent transcription > transcription co-activation > MEDIATOR complex > middle module
Oropetium thomaeum, MapMan bin assignment (PLAZA 5.0)

Identifier: 15.3.4.4.2
Parent bin: RNA biosynthesis > RNA polymerase II-dependent transcription > transcription co-activation > MEDIATOR complex
Child terms with annotated genes: RNA biosynthesis > RNA polymerase II-dependent transcription > transcription co-activation > MEDIATOR complex > middle module > component MED4 (1); RNA biosynthesis > RNA polymerase II-dependent transcription > transcription co-activation > MEDIATOR complex > middle module > component MED7 (2); RNA biosynthesis > RNA polymerase II-dependent transcription > transcription co-activation > MEDIATOR complex > middle module > component MED9 (1); RNA biosynthesis > RNA polymerase II-dependent transcription > transcription co-activation > MEDIATOR complex > middle module > component MED10 (1); RNA biosynthesis > RNA polymerase II-dependent transcription > transcription co-activation > MEDIATOR complex > middle module > component MED21 (2); RNA biosynthesis > RNA polymerase II-dependent transcription > transcription co-activation > MEDIATOR complex > middle module > component MED31 (1)

RNA biosynthesis > RNA polymerase II-dependent transcription > transcription co-activation > MEDIATOR complex > middle module > component MED4 (1):
Ot_Chr2_g06523

RNA biosynthesis > RNA polymerase II-dependent transcription > transcription co-activation > MEDIATOR complex > middle module > component MED7 (2):
Ot_Chr3_g23953, Ot_Chr6_g01966

RNA biosynthesis > RNA polymerase II-dependent transcription > transcription co-activation > MEDIATOR complex > middle module > component MED9 (1):
Ot_Chr4_gn35337

RNA biosynthesis > RNA polymerase II-dependent transcription > transcription co-activation > MEDIATOR complex > middle module > component MED10 (1):
Ot_Chr2_gn32087

RNA biosynthesis > RNA polymerase II-dependent transcription > transcription co-activation > MEDIATOR complex > middle module > component MED21 (2):
Ot_Chr9_g23315, Ot_Chr9_g23316

RNA biosynthesis > RNA polymerase II-dependent transcription > transcription co-activation > MEDIATOR complex > middle module > component MED31 (1):
Ot_Chr1_g20063
